Organism: Carpinus fangiana
Source: MapMan bin assignment (PLAZA 5.0)

Genes assigned to this bin (1):
- Cfa008974

MapMan bin: Protein modification > glycosylation > N-linked glycosylation > complex N-glycan maturation > beta-1,3-galactosyltransferase
Identifier: 18.1.1.6.9
Parent bin: Protein modification > glycosylation > N-linked glycosylation > complex N-glycan maturation
